Reactions with no subsystem in Shewanella woodyi ATCC 51908
Subsystem of AGORA2 Shewanella woodyi ATCC 51908, a genome-scale metabolic model of Shewanella woodyi ATCC 51908, version 2.01. It holds 23 reactions and 16 genes.

reaction | equation | compartment | EC | gene rule | PMID
ATPS4pp: ATP synthase (four protons for one ATP), periplasmatic | ADP [cytosol] + 4 H+ [periplasm] + phosphate [cytosol] => ATP [cytosol] + H2O [cytosol] + 3 H+ [cytosol] | several | - | - | -
CYTBDpp: cytochrome oxidase bd (ubiquinol-8: 2 protons), periplasmatic | 2 H+ [cytosol] + 0.5 O2 [cytosol] + Ubiquinol-8 [cytosol] => H2O [cytosol] + 2 H+ [periplasm] + Ubiquinone-8 [cytosol] | several | - | - | -
FRDOr: ferredoxin oxidoreductase | Reduced ferredoxin + NADP+ <=> Oxidized ferredoxin + H+ + NADPH | cytosol | 1.18.1.2 | Shewanella_woodyi_ATCC_51908__.RAST.CDS.1058 | -
HYD1pp: hydrogenase (ubiquinone-8: 2 protons), periplasmatic | Hydrogen [cytosol] + 2 H+ [cytosol] + Ubiquinone-8 [cytosol] => 2 H+ [periplasm] + Ubiquinol-8 [cytosol] | several | - | - | -
NADH5: NADH dehydrogenase (ubiquinone-8 ) | H+ + NADH + Ubiquinone-8 => NAD+ + Ubiquinol-8 | cytosol | 1.6.5.3 | Shewanella_woodyi_ATCC_51908__.RAST.CDS.391 or Shewanella_woodyi_ATCC_51908__.RAST.CDS.2227 | -
NADH6pp: NADH dehydrogenase (ubiquinone-8 & 3.5 protons), periplasmatic | 4.5 H+ [cytosol] + NADH [cytosol] + Ubiquinone-8 [cytosol] => 3.5 H+ [periplasm] + NAD+ [cytosol] + Ubiquinol-8 [cytosol] | several | - | - | -
NO3R1pp: Nitrate reductase (Ubiquinol-8), periplasmatic | 2 H+ [cytosol] + Nitrate [cytosol] + Ubiquinol-8 [cytosol] => H2O [cytosol] + 2 H+ [periplasm] + Nitrite [cytosol] + Ubiquinone-8 [cytosol] | several | - | - | -
NTRIR2x: nitrite Reductase (NADH) | 5 H+ + 3 NADH + Nitrite => 2 H2O + 3 NAD+ + Ammonium | cytosol | 1.7.1.15 | unknown gene and Shewanella_woodyi_ATCC_51908__.RAST.CDS.1993 and Shewanella_woodyi_ATCC_51908__.RAST.CDS.1994 | -
NTRIR2y: Nitrite reductase (NADP) | 5 H+ + 3 NADPH + Nitrite => 2 H2O + 3 NADP+ + Ammonium | cytosol | 1.7.1.4 | Shewanella_woodyi_ATCC_51908__.RAST.CDS.1993 or Shewanella_woodyi_ATCC_51908__.RAST.CDS.1994 | -
NTRIR5: Cytochrome c nitrite reductase | 6 Ferricytochrome c + 2 H2O + Ammonium <=> 6 Ferrocytochrome C + 8 H+ + Nitrite | cytosol | 1.7.2.2 | Shewanella_woodyi_ATCC_51908__.RAST.CDS.1035 | -
CYO1b: cytochrome-c oxidase (2 protons) | 2 Ferrocytochrome C + 2 H+ + 0.5 O2 => 2 Ferricytochrome c + H2O | cytosol | 1.9.3.1 | Shewanella_woodyi_ATCC_51908__.RAST.CDS.193 or Shewanella_woodyi_ATCC_51908__.RAST.CDS.2569 or Shewanella_woodyi_ATCC_51908__.RAST.CDS.192 or Shewanella_woodyi_ATCC_51908__.RAST.CDS.2570 or Shewanella_woodyi_ATCC_51908__.RAST.CDS.2571 or Shewanella_woodyi_ATCC_51908__.RAST.CDS.2572 or Shewanella_woodyi_ATCC_51908__.RAST.CDS.190 | -
CYOO3pp: cytochrome-c oxidase (H+/e- = 2), periplasmatic | 2 Ferrocytochrome C [cytosol] + 6 H+ [cytosol] + 0.5 O2 [cytosol] => 2 Ferricytochrome c [cytosol] + H2O [cytosol] + 4 H+ [periplasm] | several | - | - | -
CYTBD2pp: cytochrome oxidase bd (menaquinol-8: 2 protons), periplasmatic | 2 H+ [cytosol] + Menaquinol 8 [cytosol] + 0.5 O2 [cytosol] => H2O [cytosol] + 2 H+ [periplasm] + Menaquinone 8 [cytosol] | several | - | - | -
NADH10: NADH dehydrogenase (menaquinone-8 & 0 protons) | H+ + Menaquinone 8 + NADH => Menaquinol 8 + NAD+ | cytosol | 1.6.5.3 | Shewanella_woodyi_ATCC_51908__.RAST.CDS.2227 or Shewanella_woodyi_ATCC_51908__.RAST.CDS.391 | -
DMSOR1: Dimethyl sulfoxide reductase (Menaquinol 8) | Dimethyl sulfoxide + Menaquinol 8 => Dimethyl sulfide + H2O + Menaquinone 8 | cytosol | 1.8.5.3 | (Shewanella_woodyi_ATCC_51908__.RAST.CDS.1978 or Shewanella_woodyi_ATCC_51908__.RAST.CDS.251) and unknown gene and Shewanella_woodyi_ATCC_51908__.RAST.CDS.250 | -
bio1 | 0.0030965 10-Formyltetrahydrofolate + 0.0030965 2-Demethylmenaquinone 8 + 0.0030965 5-Methyltetrahydrofolate + 0.0030965 acyl carrier protein + 0.025011 Peptidoglycan polymer (n subunits) + 0.0030965 Adenosylcobalamin + 0.42793 L-alanine + 0.0030965 S-Adenosyl-L-methionine + 0.2467 L-arginine + 0.20083 L-asparagine + 0.20083 L-aspartate + 40.1102 ATP + 0.0030965 calcium(2+) + 0.0030965 Chloride + 0.010648 cardiolipin (tetraoctadecanoyl, n-C18:0) + 0.010648 cardiolipin (14-methyl-hexadecanoyl, anteiso-C17) + 0.010648 cardiolipin (15-methyl-hexadecanoyl, iso-C17) + 0.0030965 CoA + 0.0030965 Co2+ + 0.025011 core oligosaccharide lipid A + 0.084104 CTP + 0.0030965 Cu2+ + 0.076147 L-cysteine + 0.01804 dATP + 0.014003 dCTP + 0.014003 dGTP + DNA replication + 0.02504 dTDP-L-rhamnose + 0.01804 dTTP + 0.0030965 FAD + 0.0030965 Fe2+ + 0.0030965 Fe3+ + 0.21909 L-glutamine + 0.21909 L-glutamate + 0.50987 Glycine + 0.0030965 Reduced glutathione + 0.13541 GTP + 35.5403 H2O + 0.079264 L-histidine + 0.2418 L-isoleucine + 0.0030965 potassium + 0.02504 KDO(2)-lipid IV(A) with laurate + 0.37539 L-leucine + 0.28544 L-lysine + 0.1278 L-methionine + 0.0030965 magnesium + 0.0030965 Mn2+ + 0.0030965 Menaquinone 8 + 0.0030965 NAD+ + 0.0030965 NADP+ + 0.010648 phosphatidylethanolamine (dioctadecanoyl, n-C18:0) + 0.010648 Phosphatidylethanolamine (14-methyl-hexadecanoyl, anteiso-C17) + 0.010648 Phosphatidylethanolamine (15-methyl-hexadecanoyl, iso-C17) + 0.010648 Phosphatidylglycerol (dioctadecanoyl, n-C18:0) + 0.010648 Phosphatidylglycerol (14-methyl-hexadecanoyl, anteiso-C17) + 0.010648 Phosphatidylglycerol (15-methyl-hexadecanoyl, iso-C17) + 0.15452 L-phenylalanine + 0.0030965 Protoheme + 0.18435 L-proline + Protein biosynthesis + 0.0030965 Putrescine + 0.0030965 Pyridoxal 5-phosphate + 0.0030965 Ubiquinone-8 + 0.0030965 Riboflavin + RNA transcription + 0.17946 L-serine + 0.0030965 Siroheme + 0.0030965 sulfate + 0.0030965 Spermidine + 0.0030965 5,6,7,8-Tetrahydrofolate + 0.0030965 Thiamine diphosphate + 0.21107 L-threonine + 0.047202 L-tryptophan + 0.12068 L-tyrosine + 0.025011 Undecaprenyl diphosphate + 0.090832 UTP + 0.35223 L-valine + 0.0030965 Zinc => 0.025011 Peptidoglycan polymer (n-1 subunits) + 40 ADP + 0.0030965 apoprotein + Produced biomass + 0.0030965 Cobinamide + 0.0030965 5,6-Dimethylbenzimidazole + 40 H+ + 39.9969 phosphate + 0.48461 Diphosphate | cytosol | - | - | -
NO3R2pp: Nitrate reductase (Menaquinol-8), periplasmatic | 2 H+ [cytosol] + Menaquinol 8 [cytosol] + Nitrate [cytosol] => H2O [cytosol] + 2 H+ [periplasm] + Menaquinone 8 [cytosol] + Nitrite [cytosol] | several | - | - | -
TMAOR1: Trimethylamine N-oxide reductase (menaquinol 8) | H+ + Menaquinol 8 + Trimethylamine N-oxide => H2O + Menaquinone 8 + trimethylamine | cytosol | 1.6.6.9 | unknown gene and Shewanella_woodyi_ATCC_51908__.RAST.CDS.250 and (Shewanella_woodyi_ATCC_51908__.RAST.CDS.251 or Shewanella_woodyi_ATCC_51908__.RAST.CDS.1978) | -
TMAOR1epp: Trimethylamine N-oxide reductase menaquinol 8 (extracellular) irreversible, periplasmatic | H+ [periplasm] + Menaquinol 8 [cytosol] + Trimethylamine N-oxide [periplasm] => H2O [periplasm] + Menaquinone 8 [cytosol] + trimethylamine [periplasm] | several | - | - | -
TMAOR2epp: Trimethylamine N-oxide reductase demethylmenaquinol 8 (extracellular), periplasmatic | 2-Demethylmenaquinol 8 [cytosol] + H+ [periplasm] + Trimethylamine N-oxide [periplasm] <=> 2-Demethylmenaquinone 8 [cytosol] + H2O [periplasm] + trimethylamine [periplasm] | several | - | - | -
NADH9: NADH dehydrogenase (demethylmenaquinone-8 & 0 protons) | 2-Demethylmenaquinone 8 + H+ + NADH => 2-Demethylmenaquinol 8 + NAD+ | cytosol | 1.6.5.3 | Shewanella_woodyi_ATCC_51908__.RAST.CDS.2227 or Shewanella_woodyi_ATCC_51908__.RAST.CDS.391 | -
DMSOR2: Dimethyl sulfoxide reductase (Demethylmenaquinol 8) | 2-Demethylmenaquinol 8 + Dimethyl sulfoxide => 2-Demethylmenaquinone 8 + Dimethyl sulfide + H2O | cytosol | 1.8.5.3 | (Shewanella_woodyi_ATCC_51908__.RAST.CDS.1978 or Shewanella_woodyi_ATCC_51908__.RAST.CDS.251) and unknown gene and Shewanella_woodyi_ATCC_51908__.RAST.CDS.250 | -
TMAOR2: Trimethylamine N-oxide reductase (demethylmenaquinol 8) | 2-Demethylmenaquinol 8 + H+ + Trimethylamine N-oxide => 2-Demethylmenaquinone 8 + H2O + trimethylamine | cytosol | 1.6.6.9 | (Shewanella_woodyi_ATCC_51908__.RAST.CDS.1978 or Shewanella_woodyi_ATCC_51908__.RAST.CDS.251) and unknown gene and Shewanella_woodyi_ATCC_51908__.RAST.CDS.250 | -

Genes: Shewanella_woodyi_ATCC_51908__.RAST.CDS.193, Shewanella_woodyi_ATCC_51908__.RAST.CDS.2569, Shewanella_woodyi_ATCC_51908__.RAST.CDS.192, Shewanella_woodyi_ATCC_51908__.RAST.CDS.2570, Shewanella_woodyi_ATCC_51908__.RAST.CDS.2571, Shewanella_woodyi_ATCC_51908__.RAST.CDS.2572, Shewanella_woodyi_ATCC_51908__.RAST.CDS.190, Shewanella_woodyi_ATCC_51908__.RAST.CDS.1978, Shewanella_woodyi_ATCC_51908__.RAST.CDS.251, Shewanella_woodyi_ATCC_51908__.RAST.CDS.250, Shewanella_woodyi_ATCC_51908__.RAST.CDS.1058, Shewanella_woodyi_ATCC_51908__.RAST.CDS.2227, Shewanella_woodyi_ATCC_51908__.RAST.CDS.391, Shewanella_woodyi_ATCC_51908__.RAST.CDS.1993, Shewanella_woodyi_ATCC_51908__.RAST.CDS.1994, Shewanella_woodyi_ATCC_51908__.RAST.CDS.1035